Organism: Rattus norvegicus (translated from human by orthology)
Evidence: text mining, prediction, high-throughput screens or automatic expansion of pathway diagrams; not curated as such by hand

Text-mined or predicted regulation:
- Egf acts on [this gene product] [REACH, Sparser; PMID 23466492]
- Tyro3 acts on [this gene product] [Sparser; PMID 29274473]
- Transcription factors without a cited paper, each regulates transcription of [this gene product]: A0A8I5ZMQ8, E2f4, Egr1, Esr1, Fos, Foxa1, Foxp1, Gata3, Mitf, Spi1, Tal1 [PAZAR, DoRothEA confidence D]; A0A8I5ZW83, A6HTZ6, A6I0N3, A6IXY6, A6JX14, A6K4S7, Arid2, Atf3, Cdx2, Cebpd, Cux1, Elf3, Esrra, Etv4, Fosl2, Gata6, Grhl2, Hnf4g, Hsf1, Jund, Kdm5b, Klf5, Klf6, Maz, Mynn, Myod1, Nr1h2, Nr2f1, Nr2f2, Nr2f6, Nr5a2, Prox1, Rxra, Smad3, Snai2, Sox13, Sp1, Tcf12, Tead4, Yy1, Zbtb7a, Zfp263, Zfp658 [ReMap, DoRothEA confidence D]; A6JIQ4 [ARACNe-GTEx, ReMap, DoRothEA confidence C]; A6KC47, Ets1, Hnf4a, Tfap2c [PAZAR, ReMap, DoRothEA confidence B]; Nrf1 [ENCODE-proximal]
- Phosphorylation at Tyr4 by Egf [REACH, Sparser; PMID 23466492]
- Phosphorylation at Tyr11 by Tyro3 [Sparser; PMID 29274473]

Target: Actn4
Identifier: Q9QXQ0
Protein name: Alpha-actinin-4